Cell wall organisation > hemicellulose > xyloglucan > biosynthesis
Oryza sativa Kitaake, MapMan bin assignment (PLAZA 5.0)

Identifier: 21.2.1.1
Parent bin: Cell wall organisation > hemicellulose > xyloglucan
Child terms with annotated genes: Cell wall organisation > hemicellulose > xyloglucan > biosynthesis > 1,4-beta-glucan synthase (CSLC) (6); Cell wall organisation > hemicellulose > xyloglucan > biosynthesis > 1,6-alpha-xylosyltransferase (XXT) (5); Cell wall organisation > hemicellulose > xyloglucan > biosynthesis > 1,2-beta-galactosyltransferase (MUR3) (1); Cell wall organisation > hemicellulose > xyloglucan > biosynthesis > 1,2-alpha-fucosyltransferase (FUT) (19); Cell wall organisation > hemicellulose > xyloglucan > biosynthesis > galactosyltransferase (XLT2) (2)

Cell wall organisation > hemicellulose > xyloglucan > biosynthesis > 1,4-beta-glucan synthase (CSLC) (6):
- OsKitaake01g338300
- OsKitaake03g354800
- OsKitaake05g222800
- OsKitaake07g020000
- OsKitaake08g089900
- OsKitaake09g106500

Cell wall organisation > hemicellulose > xyloglucan > biosynthesis > 1,6-alpha-xylosyltransferase (XXT) (5):
OsKitaake03g146400, OsKitaake03g150400, OsKitaake02g193600, OsKitaake03g150500, OsKitaake12g037700

Cell wall organisation > hemicellulose > xyloglucan > biosynthesis > 1,2-beta-galactosyltransferase (MUR3) (1):
OsKitaake03g036500

Cell wall organisation > hemicellulose > xyloglucan > biosynthesis > 1,2-alpha-fucosyltransferase (FUT) (19):
- OsKitaake02g122200
- OsKitaake02g122400
- OsKitaake02g343800
- OsKitaake02g344000
- OsKitaake02g344200
- OsKitaake02g344400
- OsKitaake02g344500
- OsKitaake04g147800
- OsKitaake04g147900
- OsKitaake06g077000
- OsKitaake06g077100
- OsKitaake06g077200
- OsKitaake06g077300
- OsKitaake06g077400
- OsKitaake06g077500
- OsKitaake06g077600
- OsKitaake08g117900
- OsKitaake09g126400
- OsKitaake10g011700

Cell wall organisation > hemicellulose > xyloglucan > biosynthesis > galactosyltransferase (XLT2) (2):
- OsKitaake04g232400
- OsKitaake06g145000
